A KEGG organism pathway
Organism: Citricoccus muralis (Prokaryotes > Bacteria > Actinomycetota > Citricoccus)
Projected from a reference pathway through KEGG orthologs, so not all of it need apply to this organism.

Reaction sequence 1:
1. Acetyl-CoA + Oxaloacetate <=> Citrate. Citrate + CoA <=> Acetyl-CoA + H2O + Oxaloacetate (R00351, EC 2.3.3.1, 2.3.3.5). Catalysed by citrate synthase: P8192_09830; 2-methylcitrate synthase: P8192_09200.
2. Citrate <=> Isocitrate. Citrate <=> cis-Aconitate + H2O (R01325, EC 4.2.1.3). Catalysed by aconitate hydratase A / 2-methylisocitrate dehydratase: acnA (P8192_08485). Then: Isocitrate <=> cis-Aconitate + H2O (R01900, EC 4.2.1.3). Catalysed by aconitate hydratase A / 2-methylisocitrate dehydratase: acnA. Alternatively: Citrate <=> Isocitrate (R01324, EC 4.2.1.3). Catalysed by aconitate hydratase A / 2-methylisocitrate dehydratase: acnA.
3. Isocitrate => 2-Oxoglutarate. Isocitrate + NADP+ <=> Oxalosuccinate + NADPH + H+ (R01899, EC 1.1.1.42). Catalysed by isocitrate dehydrogenase: P8192_04165. Then: Oxalosuccinate <=> 2-Oxoglutarate + CO2 (R00268, EC 1.1.1.42). Catalysed by isocitrate dehydrogenase: P8192_04165. Alternatively: Isocitrate + NADP+ <=> 2-Oxoglutarate + CO2 + NADPH + H+ (R00267, EC 1.1.1.42). Catalysed by isocitrate dehydrogenase: P8192_04165.
4. 2-Oxoglutarate + Enzyme N6-(lipoyl)lysine => [Dihydrolipoyllysine-residue succinyltransferase] S-succinyldihydrolipoyllysine. 2-Oxoglutarate + Thiamin diphosphate <=> 3-Carboxy-1-hydroxypropyl-ThPP + CO2 (R00621, EC 1.2.4.2). Catalysed by multifunctional 2-oxoglutarate metabolism enzyme: P8192_06025. Then: 3-Carboxy-1-hydroxypropyl-ThPP + Enzyme N6-(lipoyl)lysine <=> [Dihydrolipoyllysine-residue succinyltransferase] S-succinyldihydrolipoyllysine + Thiamin diphosphate (R03316, EC 1.2.4.2). Catalysed by multifunctional 2-oxoglutarate metabolism enzyme: P8192_06025. Alternatively: 2-Oxoglutarate + Enzyme N6-(lipoyl)lysine <=> [Dihydrolipoyllysine-residue succinyltransferase] S-succinyldihydrolipoyllysine + CO2 (R01700, EC 1.2.4.2). Catalysed by multifunctional 2-oxoglutarate metabolism enzyme: P8192_06025.
5. [Dihydrolipoyllysine-residue succinyltransferase] S-succinyldihydrolipoyllysine <=> Succinyl-CoA + Enzyme N6-(dihydrolipoyl)lysine. Succinyl-CoA + Enzyme N6-(dihydrolipoyl)lysine <=> CoA + [Dihydrolipoyllysine-residue succinyltransferase] S-succinyldihydrolipoyllysine (R02570, EC 2.3.1.61). Catalysed by multifunctional 2-oxoglutarate metabolism enzyme: P8192_06025.
6. Enzyme N6-(dihydrolipoyl)lysine <=> Enzyme N6-(lipoyl)lysine. Enzyme N6-(dihydrolipoyl)lysine + NAD+ <=> Enzyme N6-(lipoyl)lysine + NADH + H+ (R07618, EC 1.8.1.4). Catalysed by dihydrolipoyl dehydrogenase: lpdA (P8192_08615).
7. Succinyl-CoA <=> Succinate. ATP + Succinate + CoA <=> ADP + Orthophosphate + Succinyl-CoA (R00405, EC 6.2.1.5). Catalysed by succinyl-CoA synthetase alpha subunit: sucD (P8192_04050); succinyl-CoA synthetase beta subunit: sucC (P8192_04045).
8. Succinate <=> Fumarate. Quinone + Succinate <=> Hydroquinone + Fumarate (R02164, EC 1.3.5.1). Catalysed by succinate dehydrogenase flavoprotein subunit: sdhA (P8192_04345), P8192_08925; succinate dehydrogenase iron-sulfur subunit: P8192_04340; succinate dehydrogenase cytochrome b subunit: sdhC (P8192_04355); succinate dehydrogenase membrane anchor subunit: P8192_04350.
9. Fumarate <=> (S)-Malate. (S)-Malate <=> Fumarate + H2O (R01082, EC 4.2.1.2). Catalysed by fumarate hydratase, class II: P8192_04525.
10. (S)-Malate => Oxaloacetate. (S)-Malate + Quinone <=> Oxaloacetate + Hydroquinone (R00361, EC 1.1.5.4). Catalysed by malate dehydrogenase (quinone): P8192_06325.

Reaction sequence 2:
1. Pyruvate + Thiamin diphosphate => 2-(alpha-Hydroxyethyl)thiamine diphosphate. Pyruvate + Thiamin diphosphate <=> 2-(alpha-Hydroxyethyl)thiamine diphosphate + CO2 (R00014, EC 1.2.4.1). Catalysed by pyruvate dehydrogenase E1 component: aceE (P8192_06775).
2. 2-(alpha-Hydroxyethyl)thiamine diphosphate + Enzyme N6-(lipoyl)lysine <=> [Dihydrolipoyllysine-residue acetyltransferase] S-acetyldihydrolipoyllysine + Thiamin diphosphate (R03270, EC 1.2.4.1). Catalysed by pyruvate dehydrogenase E1 component: aceE.
3. [Dihydrolipoyllysine-residue acetyltransferase] S-acetyldihydrolipoyllysine <=> Acetyl-CoA + Enzyme N6-(dihydrolipoyl)lysine. Acetyl-CoA + Enzyme N6-(dihydrolipoyl)lysine <=> CoA + [Dihydrolipoyllysine-residue acetyltransferase] S-acetyldihydrolipoyllysine (R02569, EC 2.3.1.12). Catalysed by pyruvate dehydrogenase E2 component (dihydrolipoyllysine-residue acetyltransferase): P8192_02395, sucB (P8192_08620).
- Alternative to steps 1-3: Pyruvate => Acetyl-CoA. Pyruvate + CoA + NAD+ <=> Acetyl-CoA + CO2 + NADH + H+ (R00209, EC 1.2.1.104). Catalysed by pyruvate dehydrogenase E1 component: aceE; dihydrolipoyl dehydrogenase: lpdA; pyruvate dehydrogenase E2 component (dihydrolipoyllysine-residue acetyltransferase): P8192_02395, sucB.
4. Enzyme N6-(dihydrolipoyl)lysine <=> Enzyme N6-(lipoyl)lysine. Reaction R07618 (lpdA), as in step 6 of reaction sequence 1.

Further reactions:
- Oxaloacetate => Phosphoenolpyruvate. GTP + Oxaloacetate <=> GDP + Phosphoenolpyruvate + CO2 (R00431, EC 4.1.1.32). Catalysed by phosphoenolpyruvate carboxykinase (GTP): P8192_03390.
- Oxaloacetate => Phosphoenolpyruvate. ITP + Oxaloacetate <=> IDP + Phosphoenolpyruvate + CO2 (R00726, EC 4.1.1.32). Catalysed by phosphoenolpyruvate carboxykinase (GTP): P8192_03390.
- Pyruvate => Oxaloacetate. ATP + Pyruvate + HCO3- <=> ADP + Orthophosphate + Oxaloacetate (R00344, EC 6.4.1.1). Catalysed by pyruvate carboxylase: P8192_08890.

Name of this pathway: Citrate cycle (TCA cycle) - Citricoccus muralis
KEGG pathway cmua00020
Class: Metabolism > Carbohydrate metabolism

Modules complete in this genome:
- Citrate cycle, first carbon oxidation, oxaloacetate => 2-oxoglutarate (M00010)
- Citrate cycle, second carbon oxidation, 2-oxoglutarate => oxaloacetate (M00011)
- Gluconeogenesis, oxaloacetate => fructose-6P (M00003)
- Citrate cycle (TCA cycle, Krebs cycle) (M00009)
- Pyruvate oxidation, pyruvate => acetyl-CoA (M00307)
- Methylcitrate cycle (M00982)
